Peptidoglycan biosynthesis in Gardnerella piotii
Subsystem of 2792977.4 (emmamglass/bacterialvaginosis_interactions), a genome-scale metabolic model of Gardnerella piotii. It holds 8 reactions and 6 genes.
The model file names no subsystems; reactions are grouped by the subsystem or pathway that their identifiers have in BiGG, VMH, KEGG or MetaCyc, so a group may be only a fragment of its pathway.
The model names genes by KEGG entries, such as gvh:HMPREF9231_1087. These are probably homologs, not this organism's own genes.

- UDP-N-acetylmuramoyl-L-alanyl-D-glutamyl-L-lysine + ATP + Ala-Ala <=> UDP-N-acetylmuramoyl-L-alanyl-D-glutamyl-L-lysyl-D-alanyl-D-alanine + ADP + Phosphate + H+ in the cytosol. Udp-N-Acetylmuramoyl-L-Alanyl-D-Glutamyl-L-Lysine:Alanyl-D-Alanine Ligase (Adp-Forming) (EC 6.3.2.10), encoded by gvh:HMPREF9231_1087 or slac:SKTS_14590.
- Bactoprenyl diphosphate + H2O => Phosphate + 2 H+ + Undecaprenylphosphate in the cytosol. Undecaprenyl-diphosphate phosphohydrolase (EC 3.6.1.27), encoded by sgg:SGGBAA2069_c17470.
- UDPMurAc(oyl-L-Ala-D-gamma-Glu-L-Lys-D-Ala-D-Ala) + Undecaprenylphosphate <=> MurAc(oyl-L-Ala-D-gamma-Glu-L-Lys-D-Ala-D-Ala)-diphospho- undecaprenol + UMP in the cytosol. Udpmurac(Oyl-L-Ala-D-Gamma-Glu-L-Lys-D-Ala-D-Ala):Undecaprenyl-Phosphate Phospho-N-Acetylmuramoyl-Pentapeptide-Transferase (EC 2.7.8.13), encoded by gvh:HMPREF9231_1086.
- Undecaprenylphosphate + UDP-N-acetylmuramoyl-L-alanyl-D-glutamyl-6-carboxy-L-lysyl-D-alanyl- D-alanine <=> Undecaprenyl-diphospho-N-acetylmuramoyl-L-alanyl-D-glutamyl-meso-2-6-diaminopimeloyl-D-alanyl-D-alanine + UMP in the cytosol. Udp-N-Acetylmuramoyl-L-Alanyl-Gamma-D-Glutamyl-Meso-2,6-Diaminopimeloyl-D-Alanyl-D-Alanine:Undecaprenyl-Phosphate Phospho-N-Acetylmuramoyl-Pentapeptide-Transferase (EC 2.7.8.13), encoded by gvh:HMPREF9231_1086.
- Undecaprenyl-diphospho-N-acetylmuramoyl-L-alanyl-D-glutamyl-meso-2-6-diaminopimeloyl-D-alanyl-D-alanine + UDP-N-acetylglucosamine <=> Undecaprenyl-diphospho-N-acetylmuramoyl--N-acetylglucosamine-L-ala-D-glu-meso-2-6-diaminopimeloyl-D-ala-D-ala + UDP in the cytosol. Udp-N-Acetyl-D-Glucosamine:Undecaprenyl-Diphospho-N-Acetylmuramoyl-L-Alanyl-Gamma-D-Glutamyl-Meso-2,6-Diaminopimeloyl-D-Alanyl-D-Alanine 4-Beta-N-Acetylglucosaminlytransferase (EC 2.4.1.227), encoded by lxy:O159_16300 or gvh:HMPREF9231_1083.
- UDP-N-acetylglucosamine + MurAc(oyl-L-Ala-D-gamma-Glu-L-Lys-D-Ala-D-Ala)-diphospho- undecaprenol <=> Undecaprenyl-diphospho-N-acetylmuramoyl-(N-acetylglucosamine)-L-alanyl-gamma-D-glutamyl-L-lysyl-D-alanyl-D-alanine + UDP in the cytosol. Udp-N-Acetyl-D-Glucosamine:N-Acetyl-Alpha-D-Muramyl(Oyl-L-Ala-Gamma-D-Glu-L-Lys-D-Ala-D-Ala)-Diphosphoundecaprenol 4-Beta-N-Acetylglucosaminlytransferase (EC 2.4.1.227), encoded by lxy:O159_16300 or gvh:HMPREF9231_1083.
- ATP + L-Lysine + UDP-N-acetylmuramoyl-L-alanyl-D-glutamate => UDP-N-acetylmuramoyl-L-alanyl-gamma-D-glutamyl-L-lysine + ADP + Phosphate + H+ in the cytosol. UDP-N-acetylmuramoyl-L-alanyl-D-glutamate:L-lysine ligase (EC 6.3.2.7), no gene assigned.
- UDP-N-acetylmuramoyl-L-alanyl-gamma-D-glutamyl-L-lysine + ATP + Ala-Ala => UDPMurAc(oyl-L-Ala-D-gamma-Glu-L-Lys-D-Ala-D-Ala) + ADP + Phosphate + H+ in the cytosol. UDP-N-acetylmuramoyl-L-alanyl-D-glutamyl-L-lysine:alanyl-D-alanine (EC 6.3.2.10), no gene assigned.

Genes: gvh:HMPREF9231_1087, slac:SKTS_14590, gvh:HMPREF9231_1086, sgg:SGGBAA2069_c17470, lxy:O159_16300, gvh:HMPREF9231_1083